Organism: Oryza glaberrima
Source: PlantRegMap (part 12 of 16)

Genes with the motif in their promoter, continued:
ORGLA06G0161800, ORGLA06G0161900, ORGLA06G0162000, ORGLA06G0162200, ORGLA06G0162300, ORGLA06G0162400, ORGLA06G0163500, ORGLA06G0163600, ORGLA06G0163700, ORGLA06G0163800, ORGLA06G0164000, ORGLA06G0164300, ORGLA06G0164500, ORGLA06G0164600, ORGLA06G0164800, ORGLA06G0165000, ORGLA06G0165300, ORGLA06G0165500, ORGLA06G0165600, ORGLA06G0165800, ORGLA06G0165900, ORGLA06G0166000, ORGLA06G0166100, ORGLA06G0166200, ORGLA06G0166300,
ORGLA06G0166400, ORGLA06G0166600, ORGLA06G0166700, ORGLA06G0166800, ORGLA06G0166900, ORGLA06G0167000, ORGLA06G0167200, ORGLA06G0167300, ORGLA06G0167400, ORGLA06G0167500, ORGLA06G0167600, ORGLA06G0167700, ORGLA06G0167800, ORGLA06G0168100, ORGLA06G0168300, ORGLA06G0168400, ORGLA06G0168500, ORGLA06G0168600, ORGLA06G0168700, ORGLA06G0168900, ORGLA06G0169000, ORGLA06G0169100, ORGLA06G0169200, ORGLA06G0169300, ORGLA06G0169500,
ORGLA06G0169600, ORGLA06G0169700, ORGLA06G0169800, ORGLA06G0170000, ORGLA06G0170100, ORGLA06G0170200, ORGLA06G0170300, ORGLA06G0170400, ORGLA06G0170500, ORGLA06G0170600, ORGLA06G0170700, ORGLA06G0171600, ORGLA06G0171700, ORGLA06G0171800, ORGLA06G0171900, ORGLA06G0172000, ORGLA06G0172100, ORGLA06G0172500, ORGLA06G0172700, ORGLA06G0172800, ORGLA06G0173400, ORGLA06G0174100, ORGLA06G0174200, ORGLA06G0174300, ORGLA06G0174400,
ORGLA06G0174500, ORGLA06G0174600, ORGLA06G0174800, ORGLA06G0175000, ORGLA06G0175100, ORGLA06G0175400, ORGLA06G0175600, ORGLA06G0175700, ORGLA06G0175800, ORGLA06G0175900, ORGLA06G0176000, ORGLA06G0176100, ORGLA06G0176300, ORGLA06G0176400, ORGLA06G0176700, ORGLA06G0176900, ORGLA06G0177100, ORGLA06G0177200, ORGLA06G0177300, ORGLA06G0177400, ORGLA06G0177500, ORGLA06G0177700, ORGLA06G0177800, ORGLA06G0177900, ORGLA06G0178000,
ORGLA06G0178100, ORGLA06G0178200, ORGLA06G0178500, ORGLA06G0178600, ORGLA06G0179000, ORGLA06G0179100, ORGLA06G0179400, ORGLA06G0179500, ORGLA06G0179700, ORGLA06G0179800, ORGLA06G0179900, ORGLA06G0180000, ORGLA06G0180200, ORGLA06G0180300, ORGLA06G0180600, ORGLA06G0180700, ORGLA06G0180900, ORGLA06G0181200, ORGLA06G0181400, ORGLA06G0181700, ORGLA06G0181800, ORGLA06G0181900, ORGLA06G0182000, ORGLA06G0182200, ORGLA06G0182300,
ORGLA06G0182400, ORGLA06G0182600, ORGLA06G0182800, ORGLA06G0182900, ORGLA06G0183100, ORGLA06G0183200, ORGLA06G0183400, ORGLA06G0183500, ORGLA06G0183600, ORGLA06G0183700, ORGLA06G0183800, ORGLA06G0183900, ORGLA06G0184100, ORGLA06G0184300, ORGLA06G0184500, ORGLA06G0184600, ORGLA06G0184700, ORGLA06G0184800, ORGLA06G0185100, ORGLA06G0185200, ORGLA06G0185400, ORGLA06G0185700, ORGLA06G0185900, ORGLA06G0186100, ORGLA06G0186200,
ORGLA06G0186600, ORGLA06G0186800, ORGLA06G0187000, ORGLA06G0187100, ORGLA06G0187200, ORGLA06G0187400, ORGLA06G0187600, ORGLA06G0187700, ORGLA06G0187800, ORGLA06G0188000, ORGLA06G0188300, ORGLA06G0188400, ORGLA06G0188600, ORGLA06G0188700, ORGLA06G0188800, ORGLA06G0189000, ORGLA06G0189400, ORGLA06G0189500, ORGLA06G0189600, ORGLA06G0189700, ORGLA06G0189800, ORGLA06G0189900, ORGLA06G0190000, ORGLA06G0190100, ORGLA06G0190300,
ORGLA06G0190700, ORGLA06G0190800, ORGLA06G0190900, ORGLA06G0191300, ORGLA06G0191400, ORGLA06G0191500, ORGLA06G0191600, ORGLA06G0191700, ORGLA06G0191900, ORGLA06G0192000, ORGLA06G0192200, ORGLA06G0192300, ORGLA06G0192400, ORGLA06G0192500, ORGLA06G0192600, ORGLA06G0192700, ORGLA06G0192900, ORGLA06G0193000, ORGLA06G0193100, ORGLA06G0193200, ORGLA06G0193300, ORGLA06G0193500, ORGLA06G0194300, ORGLA06G0194500, ORGLA06G0194700,
ORGLA06G0194800, ORGLA06G0195100, ORGLA06G0195200, ORGLA06G0195300, ORGLA06G0195400, ORGLA06G0195500, ORGLA06G0195600, ORGLA06G0195700, ORGLA06G0195900, ORGLA06G0196100, ORGLA06G0196200, ORGLA06G0196300, ORGLA06G0196500, ORGLA06G0196600, ORGLA06G0196800, ORGLA06G0196900, ORGLA06G0197000, ORGLA06G0197100, ORGLA06G0197300, ORGLA06G0197400, ORGLA06G0197500, ORGLA06G0197600, ORGLA06G0197800, ORGLA06G0198000, ORGLA06G0198100,
ORGLA06G0198200, ORGLA06G0198700, ORGLA06G0198800, ORGLA06G0199400, ORGLA06G0199500, ORGLA06G0199600, ORGLA06G0199900, ORGLA06G0200100, ORGLA06G0200200, ORGLA06G0200300, ORGLA06G0200400, ORGLA06G0200500, ORGLA06G0200600, ORGLA06G0200700, ORGLA06G0200900, ORGLA06G0201000, ORGLA06G0201200, ORGLA06G0201500, ORGLA06G0201600, ORGLA06G0201800, ORGLA06G0201900, ORGLA06G0202000, ORGLA06G0202100, ORGLA06G0202200, ORGLA06G0202400,
ORGLA06G0202600, ORGLA06G0202700, ORGLA06G0202800, ORGLA06G0203500, ORGLA06G0203700, ORGLA06G0203900, ORGLA06G0204000, ORGLA06G0204300, ORGLA06G0204600, ORGLA06G0204800, ORGLA06G0204900, ORGLA06G0205100, ORGLA06G0205200, ORGLA06G0205300, ORGLA06G0205400, ORGLA06G0205500, ORGLA06G0205700, ORGLA06G0206300, ORGLA06G0207500, ORGLA06G0207600, ORGLA06G0207900, ORGLA06G0208000, ORGLA06G0208300, ORGLA06G0208600, ORGLA06G0208700,
ORGLA06G0208900, ORGLA06G0209000, ORGLA06G0209100, ORGLA06G0209200, ORGLA06G0209300, ORGLA06G0209400, ORGLA06G0209600, ORGLA06G0209700, ORGLA06G0209800, ORGLA06G0210000, ORGLA06G0210100, ORGLA06G0210300, ORGLA06G0210500, ORGLA06G0210600, ORGLA06G0210700, ORGLA06G0210800, ORGLA06G0210900, ORGLA06G0211000, ORGLA06G0211200, ORGLA06G0211300, ORGLA06G0212000, ORGLA06G0212100, ORGLA06G0212200, ORGLA06G0212300, ORGLA06G0212400,
ORGLA06G0212500, ORGLA06G0212700, ORGLA06G0212800, ORGLA06G0212900, ORGLA06G0213000, ORGLA06G0213100, ORGLA06G0213900, ORGLA06G0214200, ORGLA06G0214300, ORGLA06G0214500, ORGLA06G0214800, ORGLA06G0214900, ORGLA06G0215000, ORGLA06G0215100, ORGLA06G0215300, ORGLA06G0215500, ORGLA06G0215600, ORGLA06G0215900, ORGLA06G0216000, ORGLA06G0216100, ORGLA06G0216500, ORGLA06G0216700, ORGLA06G0216800, ORGLA06G0216900, ORGLA06G0217100,
ORGLA06G0217200, ORGLA06G0217300, ORGLA06G0217400, ORGLA06G0218000, ORGLA06G0218100, ORGLA06G0218200, ORGLA06G0218300, ORGLA06G0218600, ORGLA06G0218700, ORGLA06G0218800, ORGLA06G0219000, ORGLA06G0219100, ORGLA06G0219200, ORGLA06G0219400, ORGLA06G0219500, ORGLA06G0219700, ORGLA06G0219800, ORGLA06G0220000, ORGLA06G0220200, ORGLA06G0220500, ORGLA06G0220700, ORGLA06G0220800, ORGLA06G0221200, ORGLA06G0221300, ORGLA06G0221500,
ORGLA06G0221700, ORGLA06G0221800, ORGLA06G0221900, ORGLA06G0222000, ORGLA06G0222100, ORGLA06G0222400, ORGLA06G0222500, ORGLA06G0222800, ORGLA06G0222900, ORGLA06G0223000, ORGLA06G0223400, ORGLA06G0223500, ORGLA06G0223600, ORGLA06G0223700, ORGLA06G0223800, ORGLA06G0223900, ORGLA06G0224000, ORGLA06G0224200, ORGLA06G0224400, ORGLA06G0225000, ORGLA06G0225200, ORGLA06G0225900, ORGLA06G0226000, ORGLA06G0226100, ORGLA06G0226200,
ORGLA06G0226300, ORGLA06G0226400, ORGLA06G0226500, ORGLA06G0226600, ORGLA06G0226700, ORGLA06G0226900, ORGLA06G0227000, ORGLA06G0227100, ORGLA06G0227300, ORGLA06G0227400, ORGLA06G0227500, ORGLA06G0227600, ORGLA06G0227800, ORGLA06G0228000, ORGLA06G0228100, ORGLA06G0228300, ORGLA06G0228400, ORGLA06G0228500, ORGLA06G0228600, ORGLA06G0228700, ORGLA06G0228800, ORGLA06G0228900, ORGLA06G0229000, ORGLA06G0229100, ORGLA06G0229200,
ORGLA06G0229400, ORGLA06G0229500, ORGLA06G0229600, ORGLA06G0229700, ORGLA06G0229800, ORGLA06G0230000, ORGLA06G0230100, ORGLA06G0230200, ORGLA06G0230300, ORGLA06G0230400, ORGLA06G0230500, ORGLA06G0230600, ORGLA06G0230800, ORGLA06G0230900, ORGLA06G0231000, ORGLA06G0231100, ORGLA06G0231200, ORGLA06G0231400, ORGLA06G0231500, ORGLA06G0231600, ORGLA06G0231700, ORGLA06G0231800, ORGLA06G0231900, ORGLA06G0232000, ORGLA06G0232100,
ORGLA06G0232400, ORGLA06G0232500, ORGLA06G0232600, ORGLA06G0232700, ORGLA06G0232900, ORGLA06G0233000, ORGLA06G0233600, ORGLA06G0233900, ORGLA06G0234000, ORGLA06G0234100, ORGLA06G0234200, ORGLA06G0234400, ORGLA06G0234500, ORGLA06G0234600, ORGLA06G0234700, ORGLA06G0235000, ORGLA06G0235100, ORGLA06G0235200, ORGLA06G0235400, ORGLA06G0235500, ORGLA06G0235600, ORGLA06G0235800, ORGLA06G0236000, ORGLA06G0236100, ORGLA06G0236200,
ORGLA06G0236400, ORGLA06G0236500, ORGLA06G0236700, ORGLA06G0237000, ORGLA06G0237400, ORGLA06G0237500, ORGLA06G0237700, ORGLA06G0237900, ORGLA06G0238500, ORGLA06G0238600, ORGLA06G0238700, ORGLA06G0239100, ORGLA06G0239400, ORGLA06G0239500, ORGLA06G0239600, ORGLA06G0240400, ORGLA06G0240700, ORGLA06G0240900, ORGLA06G0241100, ORGLA06G0241500, ORGLA06G0242200, ORGLA06G0242300, ORGLA06G0242400, ORGLA06G0242800, ORGLA06G0243700,
ORGLA06G0243800, ORGLA06G0243900, ORGLA06G0244800, ORGLA06G0245300, ORGLA06G0245500, ORGLA06G0245900, ORGLA06G0246300, ORGLA06G0247400, ORGLA06G0247800, ORGLA06G0248000, ORGLA06G0248600, ORGLA06G0248700, ORGLA06G0249300, ORGLA06G0249400, ORGLA06G0250200, ORGLA06G0250300, ORGLA06G0250500, ORGLA06G0251100, ORGLA06G0251400, ORGLA06G0251800, ORGLA06G0251900, ORGLA06G0252000, ORGLA06G0252400, ORGLA06G0252700, ORGLA06G0252900,
ORGLA06G0253000, ORGLA06G0253100, ORGLA06G0253400, ORGLA06G0253700, ORGLA06G0254000, ORGLA06G0254800, ORGLA06G0254900, ORGLA06G0255000, ORGLA06G0255200, ORGLA06G0255600, ORGLA06G0255900, ORGLA06G0256200, ORGLA06G0256300, ORGLA06G0256500, ORGLA06G0257000, ORGLA06G0257200, ORGLA06G0257300, ORGLA06G0257400, ORGLA06G0257500, ORGLA06G0257600, ORGLA06G0258000, ORGLA06G0258500, ORGLA06G0264000, ORGLA06G0264100, ORGLA06G0264700,
ORGLA06G0264800, ORGLA06G0265200, ORGLA06G0265300, ORGLA06G0265400, ORGLA06G0265500, ORGLA06G0265600, ORGLA06G0265700, ORGLA06G0265800, ORGLA06G0266000, ORGLA06G0272200, ORGLA06G0272500, ORGLA06G0272700, ORGLA06G0272800, ORGLA06G0272900, ORGLA06G0273000, ORGLA06G0273100, ORGLA06G0273500, ORGLA06G0273600, ORGLA06G0273900, ORGLA06G0274100, ORGLA06G0274500, ORGLA06G0274700, ORGLA06G0274800, ORGLA06G0275000, ORGLA06G0275300,
ORGLA06G0275900, ORGLA06G0276200, ORGLA06G0276500, ORGLA06G0276700, ORGLA06G0276800, ORGLA06G0276900, ORGLA06G0277200, ORGLA06G0277300, ORGLA06G0277400, ORGLA06G0277800, ORGLA06G0277900, ORGLA06G0278000, ORGLA06G0278800, ORGLA06G0278900, ORGLA06G0279000, ORGLA06G0279200, ORGLA06G0279600, ORGLA06G0279700, ORGLA06G0280100, ORGLA06G0280200, ORGLA06G0280500, ORGLA06G0280600, ORGLA06G0280800, ORGLA06G0281400, ORGLA06G0281600,
ORGLA06G0281800, ORGLA06G0281900, ORGLA06G0282100, ORGLA06G0282200, ORGLA06G0282300, ORGLA06G0282400, ORGLA06G0283100, ORGLA06G0283200, ORGLA06G0283700, ORGLA06G0284500, ORGLA06G0284700, ORGLA06G0284800, ORGLA06G0284900, ORGLA06G0285700, ORGLA06G0285800, ORGLA06G0285900, ORGLA06G0286100, ORGLA06G0286200, ORGLA06G0286300, ORGLA06G0286400, ORGLA06G0286500, ORGLA06G0286600, ORGLA06G0286700, ORGLA06G0286800, ORGLA06G0286900,
ORGLA06G0287000, ORGLA06G0287100, ORGLA06G0287200, ORGLA06G0287300, ORGLA06G0287400, ORGLA06G0287700, ORGLA06G0288000, ORGLA06G0288100, ORGLA06G0288200, ORGLA06G0288300, ORGLA06G0288400, ORGLA06G0288500, ORGLA06G0288800, ORGLA06G0288900, ORGLA06G0289000, ORGLA06G0289100, ORGLA06G0289300, ORGLA06G0289500, ORGLA06G0289800, ORGLA06G0289900, ORGLA06G0290000, ORGLA06G0290100, ORGLA06G0290300, ORGLA06G0290400, ORGLA06G0291000,
ORGLA06G0291300, ORGLA06G0291500, ORGLA06G0291600, ORGLA06G0291900, ORGLA06G0292100, ORGLA06G0292200, ORGLA06G0292400, ORGLA06G0292600, ORGLA06G0292900, ORGLA06G0293000, ORGLA06G0293700, ORGLA06G0293800, ORGLA06G0293900, ORGLA06G0294300, ORGLA06G0294600, ORGLA06G0294700, ORGLA06G0294800, ORGLA06G0294900, ORGLA06G0295100, ORGLA06G0295300, ORGLA06G0295400, ORGLA06G0295600, ORGLA06G0296100, ORGLA06G0296200, ORGLA06G0296300,
ORGLA06G0296600, ORGLA06G0296800, ORGLA06G0297100, ORGLA06G0297300, ORGLA06G0297400, ORGLA06G0297600, ORGLA06G0297800, ORGLA06G0297900, ORGLA06G0298000, ORGLA06G0298300, ORGLA06G0298400, ORGLA06G0298500, ORGLA06G0298600, ORGLA06G0298800, ORGLA06G0299000, ORGLA06G0299500, ORGLA06G0300500, ORGLA06G0300800, ORGLA06G0301000, ORGLA06G0301600, ORGLA06G0301700, ORGLA06G0302100, ORGLA07G0000200, ORGLA07G0000300, ORGLA07G0000400,
ORGLA07G0000700, ORGLA07G0000900, ORGLA07G0001000, ORGLA07G0001100, ORGLA07G0001200, ORGLA07G0001300, ORGLA07G0001500, ORGLA07G0001600, ORGLA07G0001800, ORGLA07G0002000, ORGLA07G0002200, ORGLA07G0002300, ORGLA07G0002400, ORGLA07G0002600, ORGLA07G0003000, ORGLA07G0003100, ORGLA07G0003200, ORGLA07G0003300, ORGLA07G0003500, ORGLA07G0003600, ORGLA07G0004300, ORGLA07G0004600, ORGLA07G0004800, ORGLA07G0004900, ORGLA07G0005400,
ORGLA07G0005500, ORGLA07G0005600, ORGLA07G0005700, ORGLA07G0005800, ORGLA07G0006000, ORGLA07G0006200, ORGLA07G0006400, ORGLA07G0006500, ORGLA07G0006600, ORGLA07G0006700, ORGLA07G0006900, ORGLA07G0007300, ORGLA07G0007400, ORGLA07G0007500, ORGLA07G0007600, ORGLA07G0007800, ORGLA07G0007900, ORGLA07G0008000, ORGLA07G0008200, ORGLA07G0008300, ORGLA07G0008400, ORGLA07G0008500, ORGLA07G0008600, ORGLA07G0008700, ORGLA07G0009000,
ORGLA07G0009100, ORGLA07G0009300, ORGLA07G0009400, ORGLA07G0009600, ORGLA07G0009700, ORGLA07G0010200, ORGLA07G0010600, ORGLA07G0010700, ORGLA07G0011400, ORGLA07G0011700, ORGLA07G0011800, ORGLA07G0011900, ORGLA07G0012000, ORGLA07G0012200, ORGLA07G0012700, ORGLA07G0012900, ORGLA07G0013200, ORGLA07G0013300, ORGLA07G0014900, ORGLA07G0015000, ORGLA07G0015100, ORGLA07G0015200, ORGLA07G0015500, ORGLA07G0015600, ORGLA07G0015700,
ORGLA07G0015800, ORGLA07G0015900, ORGLA07G0016300, ORGLA07G0016400, ORGLA07G0016500, ORGLA07G0016600, ORGLA07G0016700, ORGLA07G0016800, ORGLA07G0016900, ORGLA07G0017000, ORGLA07G0017100, ORGLA07G0017200, ORGLA07G0017300, ORGLA07G0017700, ORGLA07G0019200, ORGLA07G0019300, ORGLA07G0019500, ORGLA07G0019600, ORGLA07G0019700, ORGLA07G0019900, ORGLA07G0020000, ORGLA07G0020100, ORGLA07G0020300, ORGLA07G0020400, ORGLA07G0020500,
ORGLA07G0020600, ORGLA07G0020800, ORGLA07G0021100, ORGLA07G0021200, ORGLA07G0021400, ORGLA07G0021500, ORGLA07G0021600, ORGLA07G0021700, ORGLA07G0021800, ORGLA07G0022300, ORGLA07G0022400, ORGLA07G0023300, ORGLA07G0023400, ORGLA07G0023500, ORGLA07G0023600, ORGLA07G0023900, ORGLA07G0024000, ORGLA07G0024100, ORGLA07G0024300, ORGLA07G0024400, ORGLA07G0024500, ORGLA07G0024600, ORGLA07G0024800, ORGLA07G0025000, ORGLA07G0025100,
ORGLA07G0025300, ORGLA07G0025700, ORGLA07G0025800, ORGLA07G0025900, ORGLA07G0026400, ORGLA07G0026600, ORGLA07G0027000, ORGLA07G0027200, ORGLA07G0027300, ORGLA07G0027400, ORGLA07G0027500, ORGLA07G0027800, ORGLA07G0027900, ORGLA07G0028300, ORGLA07G0028400, ORGLA07G0028500, ORGLA07G0028700, ORGLA07G0028800, ORGLA07G0028900, ORGLA07G0029000, ORGLA07G0029100, ORGLA07G0029200, ORGLA07G0029400, ORGLA07G0029500, ORGLA07G0029600,
ORGLA07G0029700, ORGLA07G0029800, ORGLA07G0029900, ORGLA07G0030000, ORGLA07G0030100, ORGLA07G0030200, ORGLA07G0030500, ORGLA07G0030700, ORGLA07G0030800, ORGLA07G0030900, ORGLA07G0031000, ORGLA07G0031300, ORGLA07G0031500, ORGLA07G0031600, ORGLA07G0031700, ORGLA07G0032000, ORGLA07G0032200, ORGLA07G0032300, ORGLA07G0032400, ORGLA07G0032600, ORGLA07G0032700, ORGLA07G0032800, ORGLA07G0033000, ORGLA07G0033100, ORGLA07G0033200,
ORGLA07G0033300, ORGLA07G0033400, ORGLA07G0033700, ORGLA07G0033800, ORGLA07G0034000, ORGLA07G0034300, ORGLA07G0034500, ORGLA07G0034600, ORGLA07G0034800, ORGLA07G0034900, ORGLA07G0035000, ORGLA07G0035100, ORGLA07G0035300, ORGLA07G0035400, ORGLA07G0035500, ORGLA07G0035800, ORGLA07G0035900, ORGLA07G0036000, ORGLA07G0036100, ORGLA07G0036200, ORGLA07G0036400, ORGLA07G0036500, ORGLA07G0036700, ORGLA07G0036900, ORGLA07G0037000,
ORGLA07G0037200, ORGLA07G0037500, ORGLA07G0037600, ORGLA07G0037900, ORGLA07G0038000, ORGLA07G0038200, ORGLA07G0038500, ORGLA07G0038600, ORGLA07G0038700, ORGLA07G0038800, ORGLA07G0038900, ORGLA07G0039000, ORGLA07G0039300, ORGLA07G0039400, ORGLA07G0039600, ORGLA07G0039800, ORGLA07G0039900, ORGLA07G0040000, ORGLA07G0040100, ORGLA07G0040200, ORGLA07G0040300, ORGLA07G0040400, ORGLA07G0040500, ORGLA07G0040700, ORGLA07G0040800,
ORGLA07G0041000, ORGLA07G0041100, ORGLA07G0041200, ORGLA07G0041300, ORGLA07G0041400, ORGLA07G0041600, ORGLA07G0041700, ORGLA07G0041900, ORGLA07G0042000, ORGLA07G0042100, ORGLA07G0042200, ORGLA07G0042300, ORGLA07G0042400, ORGLA07G0042500, ORGLA07G0042600, ORGLA07G0042700, ORGLA07G0042800, ORGLA07G0042900, ORGLA07G0043100, ORGLA07G0043300, ORGLA07G0043500, ORGLA07G0043600, ORGLA07G0043700, ORGLA07G0043800, ORGLA07G0044000,
ORGLA07G0044100, ORGLA07G0044200, ORGLA07G0044300, ORGLA07G0044400, ORGLA07G0044500, ORGLA07G0044700, ORGLA07G0045100, ORGLA07G0045200, ORGLA07G0045300, ORGLA07G0045600, ORGLA07G0045900, ORGLA07G0046000, ORGLA07G0046100, ORGLA07G0046400, ORGLA07G0046600, ORGLA07G0047000, ORGLA07G0047100, ORGLA07G0047300, ORGLA07G0047400, ORGLA07G0047500, ORGLA07G0047600, ORGLA07G0047700, ORGLA07G0047800, ORGLA07G0047900, ORGLA07G0048000,
ORGLA07G0048200, ORGLA07G0048300, ORGLA07G0048600, ORGLA07G0048800, ORGLA07G0048900, ORGLA07G0049000, ORGLA07G0049200, ORGLA07G0049300, ORGLA07G0049400, ORGLA07G0049500, ORGLA07G0049600, ORGLA07G0049700, ORGLA07G0049900, ORGLA07G0050000, ORGLA07G0050100, ORGLA07G0050300, ORGLA07G0050400, ORGLA07G0050500, ORGLA07G0050600, ORGLA07G0050800, ORGLA07G0050900, ORGLA07G0051000, ORGLA07G0051100, ORGLA07G0051300, ORGLA07G0051400,
ORGLA07G0051500, ORGLA07G0051600, ORGLA07G0051700, ORGLA07G0051900, ORGLA07G0052100, ORGLA07G0052200, ORGLA07G0052300, ORGLA07G0052400, ORGLA07G0052500, ORGLA07G0052700, ORGLA07G0053100, ORGLA07G0053200, ORGLA07G0053300, ORGLA07G0053400, ORGLA07G0053500, ORGLA07G0053600, ORGLA07G0053800, ORGLA07G0054200, ORGLA07G0054300, ORGLA07G0054400, ORGLA07G0054600, ORGLA07G0054700, ORGLA07G0054800, ORGLA07G0055000, ORGLA07G0055100,
ORGLA07G0055600, ORGLA07G0055700, ORGLA07G0055800, ORGLA07G0055900, ORGLA07G0056000, ORGLA07G0056300, ORGLA07G0056400, ORGLA07G0056500, ORGLA07G0056600, ORGLA07G0056700, ORGLA07G0056900, ORGLA07G0057400, ORGLA07G0057600, ORGLA07G0057900, ORGLA07G0058100, ORGLA07G0058200, ORGLA07G0058300, ORGLA07G0058500, ORGLA07G0059000, ORGLA07G0059400, ORGLA07G0059500, ORGLA07G0059700, ORGLA07G0059800, ORGLA07G0059900, ORGLA07G0060100,
ORGLA07G0060200, ORGLA07G0060300, ORGLA07G0060400, ORGLA07G0060500, ORGLA07G0060900, ORGLA07G0061400, ORGLA07G0061600, ORGLA07G0061700, ORGLA07G0062400, ORGLA07G0062500, ORGLA07G0062600, ORGLA07G0062700, ORGLA07G0063000, ORGLA07G0063100, ORGLA07G0063200, ORGLA07G0063400, ORGLA07G0063900, ORGLA07G0064000, ORGLA07G0064200, ORGLA07G0064300, ORGLA07G0064400, ORGLA07G0064500, ORGLA07G0064800, ORGLA07G0065000, ORGLA07G0065200,
ORGLA07G0065400, ORGLA07G0065600, ORGLA07G0065900, ORGLA07G0066300, ORGLA07G0066400, ORGLA07G0066500, ORGLA07G0066600, ORGLA07G0066700, ORGLA07G0066800, ORGLA07G0066900, ORGLA07G0067000, ORGLA07G0067200, ORGLA07G0067300, ORGLA07G0067500, ORGLA07G0067600, ORGLA07G0067700, ORGLA07G0067800, ORGLA07G0068300, ORGLA07G0068500, ORGLA07G0068600, ORGLA07G0068700, ORGLA07G0068900, ORGLA07G0069100, ORGLA07G0069300, ORGLA07G0069700,
ORGLA07G0069800, ORGLA07G0070000, ORGLA07G0070500, ORGLA07G0070700, ORGLA07G0070800, ORGLA07G0070900, ORGLA07G0071000, ORGLA07G0071100, ORGLA07G0071200, ORGLA07G0071300, ORGLA07G0071400, ORGLA07G0071500, ORGLA07G0071700, ORGLA07G0072100, ORGLA07G0072200, ORGLA07G0072400, ORGLA07G0072500, ORGLA07G0072600, ORGLA07G0072700, ORGLA07G0072900, ORGLA07G0073300, ORGLA07G0073400, ORGLA07G0073500, ORGLA07G0073700, ORGLA07G0073800,
ORGLA07G0074000, ORGLA07G0074100, ORGLA07G0074300, ORGLA07G0074400, ORGLA07G0074600, ORGLA07G0074800, ORGLA07G0074900, ORGLA07G0075000, ORGLA07G0075100, ORGLA07G0075200, ORGLA07G0075300, ORGLA07G0075400, ORGLA07G0075500, ORGLA07G0075600, ORGLA07G0075700, ORGLA07G0075800, ORGLA07G0075900, ORGLA07G0076000, ORGLA07G0076100, ORGLA07G0076400, ORGLA07G0076500, ORGLA07G0076600, ORGLA07G0076700, ORGLA07G0077200, ORGLA07G0077400,
ORGLA07G0078100, ORGLA07G0078900, ORGLA07G0079000, ORGLA07G0079100, ORGLA07G0079200, ORGLA07G0079400, ORGLA07G0079700, ORGLA07G0079800, ORGLA07G0079900, ORGLA07G0080000, ORGLA07G0080100, ORGLA07G0080300, ORGLA07G0080700, ORGLA07G0080800, ORGLA07G0081100, ORGLA07G0081200, ORGLA07G0081500, ORGLA07G0081800, ORGLA07G0082400, ORGLA07G0082600, ORGLA07G0082700, ORGLA07G0083100, ORGLA07G0083600, ORGLA07G0083800, ORGLA07G0084500,
ORGLA07G0084800, ORGLA07G0084900, ORGLA07G0085200, ORGLA07G0085300, ORGLA07G0085400, ORGLA07G0085600, ORGLA07G0085900, ORGLA07G0086000, ORGLA07G0086200, ORGLA07G0086400, ORGLA07G0086500, ORGLA07G0086600, ORGLA07G0086900, ORGLA07G0087000, ORGLA07G0087300, ORGLA07G0087400, ORGLA07G0087700, ORGLA07G0087800, ORGLA07G0088000, ORGLA07G0088100, ORGLA07G0088400, ORGLA07G0088600, ORGLA07G0088700, ORGLA07G0089400, ORGLA07G0089500,
ORGLA07G0089800, ORGLA07G0090000, ORGLA07G0090100, ORGLA07G0090200, ORGLA07G0090300, ORGLA07G0090500, ORGLA07G0090600, ORGLA07G0091100, ORGLA07G0091200, ORGLA07G0091400, ORGLA07G0091500, ORGLA07G0091600, ORGLA07G0092100, ORGLA07G0092400, ORGLA07G0092500, ORGLA07G0092700, ORGLA07G0092900, ORGLA07G0093000, ORGLA07G0093100, ORGLA07G0093300, ORGLA07G0093400, ORGLA07G0093500, ORGLA07G0093600, ORGLA07G0093700, ORGLA07G0094100,
ORGLA07G0094200, ORGLA07G0094300, ORGLA07G0095100, ORGLA07G0095200, ORGLA07G0095300, ORGLA07G0095400, ORGLA07G0095600, ORGLA07G0095700, ORGLA07G0096000, ORGLA07G0096700, ORGLA07G0096800, ORGLA07G0096900, ORGLA07G0097000, ORGLA07G0097100, ORGLA07G0097200, ORGLA07G0097500, ORGLA07G0097600, ORGLA07G0098100, ORGLA07G0098200, ORGLA07G0098300, ORGLA07G0098400, ORGLA07G0098500, ORGLA07G0098800, ORGLA07G0099000, ORGLA07G0099300,
ORGLA07G0099400, ORGLA07G0099600, ORGLA07G0099700, ORGLA07G0099800, ORGLA07G0100200, ORGLA07G0100300, ORGLA07G0100400, ORGLA07G0100800, ORGLA07G0101000, ORGLA07G0101200, ORGLA07G0101300, ORGLA07G0101500, ORGLA07G0101900, ORGLA07G0102000, ORGLA07G0102200, ORGLA07G0102300, ORGLA07G0102400, ORGLA07G0102700, ORGLA07G0103000, ORGLA07G0103100, ORGLA07G0103200, ORGLA07G0103300, ORGLA07G0103400, ORGLA07G0103500, ORGLA07G0103600,
ORGLA07G0103800, ORGLA07G0103900, ORGLA07G0104200, ORGLA07G0104400, ORGLA07G0105100, ORGLA07G0105300, ORGLA07G0105400, ORGLA07G0105600, ORGLA07G0105800, ORGLA07G0106000, ORGLA07G0106100, ORGLA07G0106400, ORGLA07G0106600, ORGLA07G0107000, ORGLA07G0107300, ORGLA07G0107600, ORGLA07G0107700, ORGLA07G0107900, ORGLA07G0108000, ORGLA07G0108600, ORGLA07G0109100, ORGLA07G0109200, ORGLA07G0109500, ORGLA07G0109700, ORGLA07G0109800,
ORGLA07G0109900, ORGLA07G0110000, ORGLA07G0110200, ORGLA07G0110300, ORGLA07G0110400, ORGLA07G0110600, ORGLA07G0110700, ORGLA07G0110900, ORGLA07G0111400, ORGLA07G0112200, ORGLA07G0112300, ORGLA07G0112400, ORGLA07G0112600, ORGLA07G0112900, ORGLA07G0113000, ORGLA07G0113200, ORGLA07G0113500, ORGLA07G0113800, ORGLA07G0114100, ORGLA07G0114300, ORGLA07G0115000, ORGLA07G0115100, ORGLA07G0115200, ORGLA07G0115400, ORGLA07G0115500,
ORGLA07G0115600, ORGLA07G0115700, ORGLA07G0116100, ORGLA07G0116200, ORGLA07G0116300, ORGLA07G0116400, ORGLA07G0116700, ORGLA07G0116800, ORGLA07G0117000, ORGLA07G0117100, ORGLA07G0117300, ORGLA07G0117400, ORGLA07G0117500, ORGLA07G0117600, ORGLA07G0117700, ORGLA07G0118000, ORGLA07G0118100, ORGLA07G0118200, ORGLA07G0118300, ORGLA07G0118400, ORGLA07G0118500, ORGLA07G0118600, ORGLA07G0118800, ORGLA07G0118900, ORGLA07G0119000,
ORGLA07G0119100, ORGLA07G0119400, ORGLA07G0119700, ORGLA07G0119800, ORGLA07G0119900, ORGLA07G0120000, ORGLA07G0120100, ORGLA07G0120300, ORGLA07G0120600, ORGLA07G0120700, ORGLA07G0120800, ORGLA07G0120900, ORGLA07G0121400, ORGLA07G0121500, ORGLA07G0121600, ORGLA07G0121900, ORGLA07G0122100, ORGLA07G0122400, ORGLA07G0122500, ORGLA07G0122700, ORGLA07G0122800, ORGLA07G0123000, ORGLA07G0123100, ORGLA07G0123200, ORGLA07G0123500,
ORGLA07G0123600, ORGLA07G0123700, ORGLA07G0123800, ORGLA07G0123900, ORGLA07G0124000, ORGLA07G0124100, ORGLA07G0124200, ORGLA07G0124300, ORGLA07G0124400, ORGLA07G0124500, ORGLA07G0124700, ORGLA07G0124800, ORGLA07G0124900, ORGLA07G0125000, ORGLA07G0125100, ORGLA07G0125200, ORGLA07G0125400, ORGLA07G0125500, ORGLA07G0125600, ORGLA07G0125800, ORGLA07G0125900, ORGLA07G0127200, ORGLA07G0127300, ORGLA07G0127600, ORGLA07G0127700,
ORGLA07G0128100, ORGLA07G0128200, ORGLA07G0128300, ORGLA07G0128400, ORGLA07G0128500, ORGLA07G0128600, ORGLA07G0128800, ORGLA07G0129000, ORGLA07G0129200, ORGLA07G0129300, ORGLA07G0129500, ORGLA07G0129800, ORGLA07G0129900, ORGLA07G0130100, ORGLA07G0130200, ORGLA07G0130300, ORGLA07G0130400, ORGLA07G0130500, ORGLA07G0130600, ORGLA07G0130900, ORGLA07G0131000, ORGLA07G0131100, ORGLA07G0131200, ORGLA07G0131300, ORGLA07G0131400,
ORGLA07G0131700, ORGLA07G0131800, ORGLA07G0132100, ORGLA07G0132200, ORGLA07G0132300, ORGLA07G0132400, ORGLA07G0132500, ORGLA07G0132600, ORGLA07G0132700, ORGLA07G0132800, ORGLA07G0132900, ORGLA07G0133000, ORGLA07G0133100, ORGLA07G0133200, ORGLA07G0133300, ORGLA07G0133600, ORGLA07G0134000, ORGLA07G0134100, ORGLA07G0134200, ORGLA07G0134300, ORGLA07G0134400, ORGLA07G0134800, ORGLA07G0135200, ORGLA07G0135800, ORGLA07G0135900,
ORGLA07G0136000, ORGLA07G0136100, ORGLA07G0137000, ORGLA07G0137100, ORGLA07G0137300, ORGLA07G0137500, ORGLA07G0137800, ORGLA07G0137900, ORGLA07G0138100, ORGLA07G0138400, ORGLA07G0139300, ORGLA07G0139500, ORGLA07G0139700, ORGLA07G0139900, ORGLA07G0140300, ORGLA07G0140500, ORGLA07G0140800, ORGLA07G0141200, ORGLA07G0141300, ORGLA07G0141400, ORGLA07G0141700, ORGLA07G0142100, ORGLA07G0142300, ORGLA07G0142700, ORGLA07G0142800,
ORGLA07G0142900, ORGLA07G0143000, ORGLA07G0143300, ORGLA07G0143400, ORGLA07G0143500, ORGLA07G0143600, ORGLA07G0143800, ORGLA07G0143900, ORGLA07G0144000, ORGLA07G0144200, ORGLA07G0144400, ORGLA07G0144500, ORGLA07G0144600, ORGLA07G0144700, ORGLA07G0144900, ORGLA07G0145100, ORGLA07G0145200, ORGLA07G0145300, ORGLA07G0145400, ORGLA07G0145500, ORGLA07G0145700, ORGLA07G0145900, ORGLA07G0146100, ORGLA07G0146300, ORGLA07G0146400,
ORGLA07G0146600, ORGLA07G0146700, ORGLA07G0146800, ORGLA07G0146900, ORGLA07G0147000, ORGLA07G0147100, ORGLA07G0147400, ORGLA07G0147500, ORGLA07G0147600, ORGLA07G0147700, ORGLA07G0147800, ORGLA07G0147900, ORGLA07G0148000, ORGLA07G0148500, ORGLA07G0148600, ORGLA07G0148800, ORGLA07G0148900, ORGLA07G0149000, ORGLA07G0149100, ORGLA07G0149200, ORGLA07G0149400, ORGLA07G0149500, ORGLA07G0149600, ORGLA07G0149700, ORGLA07G0149900,
ORGLA07G0150000, ORGLA07G0150100, ORGLA07G0150200, ORGLA07G0150300, ORGLA07G0150600, ORGLA07G0150700, ORGLA07G0151400, ORGLA07G0151600, ORGLA07G0151700, ORGLA07G0151800, ORGLA07G0151900, ORGLA07G0152200, ORGLA07G0152500, ORGLA07G0152700, ORGLA07G0152900, ORGLA07G0153200, ORGLA07G0153400, ORGLA07G0153500, ORGLA07G0153600, ORGLA07G0153700, ORGLA07G0153900, ORGLA07G0154000, ORGLA07G0154100, ORGLA07G0154200, ORGLA07G0154300

Regulon: ORGLA01G0069400 targets
